Bacterial secretion system - Corynebacterium poyangense
KEGG pathway cpoy03070
Organism: Corynebacterium poyangense (Prokaryotes > Bacteria > Actinomycetota > Corynebacterium)
The steps and any description are KEGG's general ones. This genome's genes are matched to them by orthology.
Class: Environmental Information Processing > Membrane transport

Genes:
secD (GP475_06500): protein translocase subunit SecD [K03072]
secF (GP475_06495): protein translocase subunit SecF [K03074]
secE (GP475_02090): preprotein translocase subunit SecE [K03073]
secG (GP475_06195): preprotein translocase subunit SecG [K03075]
secY (GP475_02460): preprotein translocase subunit SecY [K03076]
yidC (GP475_12310): membrane protein insertase YidC [K03217]
secA (GP475_03230): preprotein translocase subunit SecA [K03070; EC 7.4.2.8]
secA2 (GP475_05680): accessory Sec system translocase SecA2 [K03070; EC 7.4.2.8]
ftsY (GP475_07470): signal recognition particle-docking protein FtsY [K03110]
GP475_07450: signal recognition particle protein [K03106; EC 3.6.5.4]
tatA (GP475_05865): twin-arginine translocase TatA/TatE family subunit [K03116]
tatB (GP475_04615): twin-arginine translocase subunit TatB [K03117]
tatC (GP475_05860): twin-arginine translocase subunit TatC [K03118]
